A KEGG organism pathway
Organism: Fontisphaera persica (Prokaryotes > Bacteria > Verrucomicrobiota > Fontisphaera)
The steps and any description are KEGG's general ones. This genome's genes are matched to them by orthology.

Reaction sequence 1:
1) Pyruvate + Thiamin diphosphate => 2-(alpha-Hydroxyethyl)thiamine diphosphate. Pyruvate + Thiamin diphosphate <=> 2-(alpha-Hydroxyethyl)thiamine diphosphate + CO2 (R00014, EC 1.2.4.1). Catalysed by pyruvate dehydrogenase E1 component: aceE (NXS98_11495).
2) 2-(alpha-Hydroxyethyl)thiamine diphosphate + Enzyme N6-(lipoyl)lysine <=> [Dihydrolipoyllysine-residue acetyltransferase] S-acetyldihydrolipoyllysine + Thiamin diphosphate (R03270, EC 1.2.4.1). Catalysed by pyruvate dehydrogenase E1 component: aceE.
3) [Dihydrolipoyllysine-residue acetyltransferase] S-acetyldihydrolipoyllysine => Acetyl-CoA + Enzyme N6-(dihydrolipoyl)lysine. Acetyl-CoA + Enzyme N6-(dihydrolipoyl)lysine <=> CoA + [Dihydrolipoyllysine-residue acetyltransferase] S-acetyldihydrolipoyllysine (R02569, EC 2.3.1.12). Catalysed by pyruvate dehydrogenase E2 component (dihydrolipoyllysine-residue acetyltransferase): NXS98_16930, NXS98_17370.
Alternative to steps 1-3: Pyruvate => Acetyl-CoA. Pyruvate + CoA + NAD+ <=> Acetyl-CoA + CO2 + NADH + H+ (R00209, EC 1.2.1.104). Catalysed by pyruvate dehydrogenase E1 component: aceE; dihydrolipoyl dehydrogenase: lpdA (NXS98_01650), lpdA (NXS98_17375); pyruvate dehydrogenase E2 component (dihydrolipoyllysine-residue acetyltransferase): NXS98_16930, NXS98_17370. Alternatively: 2 Reduced ferredoxin + Acetyl-CoA + CO2 + 2 H+ <=> 2 Oxidized ferredoxin + Pyruvate + CoA (R01196, EC 1.2.7.1). Catalysed by pyruvate-ferredoxin/flavodoxin oxidoreductase: nifJ (NXS98_11215). Alternatively: Pyruvate + CoA + Oxidized flavodoxin <=> Acetyl-CoA + CO2 + Reduced flavodoxin (R10866, EC 1.2.8.1). Catalysed by pyruvate-ferredoxin/flavodoxin oxidoreductase: nifJ.
4) Enzyme N6-(dihydrolipoyl)lysine <=> Enzyme N6-(lipoyl)lysine. Enzyme N6-(dihydrolipoyl)lysine + NAD+ <=> Enzyme N6-(lipoyl)lysine + NADH + H+ (R07618, EC 1.8.1.4). Catalysed by dihydrolipoyl dehydrogenase: lpdA.

Reaction sequence 2:
1) Glycine + Lipoylprotein <=> [Protein]-S8-aminomethyldihydrolipoyllysine + CO2 (R03425, EC 1.4.4.2). Catalysed by glycine cleavage system P protein (glycine dehydrogenase): gcvP (NXS98_08560).
2) [Protein]-S8-aminomethyldihydrolipoyllysine + Tetrahydrofolate <=> Dihydrolipoylprotein + 5,10-Methylenetetrahydrofolate + Ammonia (R04125, EC 2.1.2.10). Catalysed by glycine cleavage system T protein (aminomethyltransferase): gcvT (NXS98_05785).
3) Dihydrolipoylprotein <=> Lipoylprotein. Dihydrolipoylprotein + NAD+ <=> Lipoylprotein + NADH + H+ (R03815, EC 1.8.1.4). Catalysed by dihydrolipoyl dehydrogenase: lpdA.
4) From the substrate of step 2: Glycine + Tetrahydrofolate => Ammonia + 5,10-Methylenetetrahydrofolate. Glycine + Tetrahydrofolate + NAD+ <=> 5,10-Methylenetetrahydrofolate + Ammonia + CO2 + NADH + H+ (R01221, EC 1.4.1.27). Catalysed by glycine cleavage system P protein (glycine dehydrogenase): gcvP; dihydrolipoyl dehydrogenase: lpdA; glycine cleavage system T protein (aminomethyltransferase): gcvT; glycine cleavage system H protein: gcvH (NXS98_05790).

Reaction sequence 3 (genes listed for only part of it):
1) Octanoyl-[acp] => [Lipoyl-carrier protein E2]-N6-octanoyl-L-lysine. Reaction R12427. No gene is listed for this step.
2) [Lipoyl-carrier protein E2]-N6-octanoyl-L-lysine => Enzyme N6-(dihydrolipoyl)lysine. [Lipoyl-carrier protein E2]-N6-octanoyl-L-lysine + [Fe-S] cluster scaffold protein carrying a [4Fe-4S]2+ cluster + 2 S-Adenosyl-L-methionine + 2 Reduced [2Fe-2S] ferredoxin + 8 H+ <=> Enzyme N6-(dihydrolipoyl)lysine + [Fe-S] cluster scaffold protein + 2 Hydrogen sulfide + 4 Fe2+ + 2 L-Methionine + 2 5'-Deoxyadenosine + 2 Oxidized [2Fe-2S] ferredoxin (R12423, EC 2.8.1.8). Catalysed by lipoyl synthase: lipA (NXS98_07715).
3) From the substrate of step 1: Octanoyl-[acp] => [Glycine cleavage system H]-N6-octanoyl-L-lysine. Octanoyl-[acp] + Glycine cleavage system H <=> [Glycine cleavage system H]-N6-octanoyl-L-lysine + Acyl-carrier protein (R12428, EC 2.3.1.181). Catalysed by lipoyl(octanoyl) transferase: NXS98_10210.
4) [Glycine cleavage system H]-N6-octanoyl-L-lysine => Dihydrolipoylprotein. [Glycine cleavage system H]-N6-octanoyl-L-lysine + [Fe-S] cluster scaffold protein carrying a [4Fe-4S]2+ cluster + 2 S-Adenosyl-L-methionine + 2 Reduced [2Fe-2S] ferredoxin + 8 H+ <=> Dihydrolipoylprotein + [Fe-S] cluster scaffold protein + 2 Hydrogen sulfide + 4 Fe2+ + 2 L-Methionine + 2 5'-Deoxyadenosine + 2 Oxidized [2Fe-2S] ferredoxin (R12424, EC 2.8.1.8). Catalysed by lipoyl synthase: lipA.

Further reactions:
2-Oxoglutarate + Thiamin diphosphate => 3-Carboxy-1-hydroxypropyl-ThPP. 2-Oxoglutarate + Thiamin diphosphate <=> 3-Carboxy-1-hydroxypropyl-ThPP + CO2 (R00621, EC 1.2.4.2). Catalysed by 2-oxoglutarate dehydrogenase E1 component: NXS98_11295.
3-Carboxy-1-hydroxypropyl-ThPP + Enzyme N6-(lipoyl)lysine <=> [Dihydrolipoyllysine-residue succinyltransferase] S-succinyldihydrolipoyllysine + Thiamin diphosphate (R03316, EC 1.2.4.2). Catalysed by 2-oxoglutarate dehydrogenase E1 component: NXS98_11295.
[Dihydrolipoyllysine-residue succinyltransferase] S-glutaryldihydrolipoyllysine => Enzyme N6-(dihydrolipoyl)lysine + Glutaryl-CoA. Glutaryl-CoA + Enzyme N6-(dihydrolipoyl)lysine <=> CoA + [Dihydrolipoyllysine-residue succinyltransferase] S-glutaryldihydrolipoyllysine (R02571, EC 2.3.1.61). Catalysed by 2-oxoglutarate dehydrogenase E2 component (dihydrolipoamide succinyltransferase): odhB (NXS98_11290).
[Dihydrolipoyllysine-residue succinyltransferase] S-succinyldihydrolipoyllysine => Succinyl-CoA + Enzyme N6-(dihydrolipoyl)lysine. Succinyl-CoA + Enzyme N6-(dihydrolipoyl)lysine <=> CoA + [Dihydrolipoyllysine-residue succinyltransferase] S-succinyldihydrolipoyllysine (R02570, EC 2.3.1.61). Catalysed by 2-oxoglutarate dehydrogenase E2 component (dihydrolipoamide succinyltransferase): odhB.
(R)-Lipoate => Lipoyl-AMP. ATP + (R)-Lipoate <=> Diphosphate + Lipoyl-AMP (R07770, EC 6.3.1.20). Catalysed by lipoate---protein ligase: NXS98_06280.
Octanoic acid => [Lipoyl-carrier protein E2]-N6-octanoyl-L-lysine. ATP + Octanoic acid + Lipoyl-carrier protein E2 <=> [Lipoyl-carrier protein E2]-N6-octanoyl-L-lysine + AMP + Diphosphate (R12429, EC 6.3.1.20). Catalysed by lipoate---protein ligase: NXS98_06280.
(R)-Lipoate => Lipoylprotein. ATP + (R)-Lipoate + Glycine cleavage system H <=> Lipoylprotein + AMP + Diphosphate (R12433, EC 6.3.1.20). Catalysed by lipoate---protein ligase: NXS98_06280.
Dihydrolipoate => Dihydrolipoyl-AMP. ATP + Dihydrolipoate <=> Dihydrolipoyl-AMP + Diphosphate (R12434). Catalysed by lipoate---protein ligase: NXS98_06280.
(R)-Lipoate => Enzyme N6-(lipoyl)lysine. ATP + (R)-Lipoate + Lipoyl-carrier protein E2 <=> Enzyme N6-(lipoyl)lysine + AMP + Diphosphate (R12449, EC 6.3.1.20). Catalysed by lipoate---protein ligase: NXS98_06280.

Name of this pathway: Lipoic acid metabolism - Fontisphaera persica
KEGG pathway fpes00785
Class: Metabolism > Metabolism of cofactors and vitamins

Modules complete in this genome:
Glycine cleavage system (M00621)
Pyruvate oxidation, pyruvate => acetyl-CoA (M00307)
